# Vesicle trafficking > post-Golgi trafficking > clathrin coated vesicle (CCV) machinery > CCV plasma membrane detachment > dynamin (DRP2)

Organism: Oryza sativa Kitaake
Source: MapMan bin assignment (PLAZA 5.0)

Genes assigned to this bin (3):
- OsKitaake02g327300
- OsKitaake06g099900
- OsKitaake08g157400

Identifier: 22.3.1.9.1
Parent bin: Vesicle trafficking > post-Golgi trafficking > clathrin coated vesicle (CCV) machinery > CCV plasma membrane detachment
